Organism: Echeneis naucrates. Proteins placed by automatic annotation (unreviewed entries).

Member: cytochrome-c oxidase (EC 7.1.1.9). Genes: COI (T2HSJ0)
  4 Fe(II)-[cytochrome c] + O2 + 8 H(+)(in) = 4 Fe(III)-[cytochrome c] + 2 H2O + 4 H(+)(out) [RHEA:11436]
Other members. Genes: LOC115048101 (A0A665T273), cox4i1 (A0A665T492), LOC115049207 (A0A665T8F4), LOC115049052 (A0A665T9F5), LOC115056608 (A0A665TX47), ENSENLG00000014306.1 (A0A665VKW5), LOC115046203 (A0A665VNJ2), LOC115041254 (A0A665VWR8), LOC115036107 (A0A665W9N3), ENSENLG00000021574.1 (A0A665X5Y7), ENSENLG00000022298.1 (A0A665XAL2)

Pathway: oxidative phosphorylation (energy metabolism) in Echeneis naucrates.
